Benzoate degradation - Tessaracoccus flavescens
KEGG pathway tfa00362
Organism: Tessaracoccus flavescens (Prokaryotes > Bacteria > Actinomycetota > Tessaracoccus)
The steps and any description are KEGG's general ones. This genome's genes are matched to them by orthology.
Class: Metabolism > Xenobiotics biodegradation and metabolism

Reactions:
  2-Oxo-2,3-dihydrofuran-5-acetate => 3-Oxoadipate. 2-Oxo-2,3-dihydrofuran-5-acetate + H2O <=> 3-Oxoadipate (R02991, EC 3.1.1.24). Catalysed by 3-oxoadipate enol-lactonase / 4-carboxymuconolactone decarboxylase: BW733_12860.
  Cyclohexane-1-carboxylate => trans-4-Hydroxycyclohexanecarboxylate. Cyclohexane-1-carboxylate + 2 Reduced ferredoxin + Oxygen + 2 H+ <=> trans-4-Hydroxycyclohexanecarboxylate + 2 Oxidized ferredoxin + H2O (R13327, EC 1.14.15.40). Catalysed by 3-phenylpropionate/trans-cinnamate dioxygenase ferredoxin reductase component: BW733_11635.
  Catechol => 2-Hydroxymuconate semialdehyde. Catechol + Oxygen <=> 2-Hydroxymuconate semialdehyde (R00816, EC 1.13.11.2). Catalysed by catechol 2,3-dioxygenase: BW733_09885.
  2-Carboxy-2,5-dihydro-5-oxofuran-2-acetate <=> 2-Oxo-2,3-dihydrofuran-5-acetate. 2-Carboxy-2,5-dihydro-5-oxofuran-2-acetate <=> 2-Oxo-2,3-dihydrofuran-5-acetate + CO2 (R03470, EC 4.1.1.44). Catalysed by 3-oxoadipate enol-lactonase / 4-carboxymuconolactone decarboxylase: BW733_12860.
  Acetoacetyl-CoA => Acetyl-CoA. 2 Acetyl-CoA <=> CoA + Acetoacetyl-CoA (R00238, EC 2.3.1.9). Catalysed by acetyl-CoA C-acetyltransferase: BW733_04295.
  3-Sulfocatechol => 2-Hydroxymuconate. 3-Sulfocatechol + Oxygen + H2O <=> 2-Hydroxymuconate + Sulfite (R07795, EC 1.13.11.2). Catalysed by catechol 2,3-dioxygenase: BW733_09885.
